Glutathione biosynthesis in Mycetomoellerius zeteki

Class: Sulfur metabolism. Proteins placed by automatic annotation (unreviewed entries).

Sub-pathway: glutathione from L-cysteine and L-glutamate
Step 1 of 2: glutamate--cysteine ligase (EC 6.3.2.2). Genes: ALC60_09353 (A0A151WU98)
  L-cysteine + L-glutamate + ATP = gamma-L-glutamyl-L-cysteine + ADP + phosphate + H(+) [RHEA:13285]
Step 2 of 2: glutathione synthase (EC 6.3.2.3). Genes: ALC60_11055 (A0A151WPW9)
  gamma-L-glutamyl-L-cysteine + glycine + ATP = glutathione + ADP + phosphate + H(+) [RHEA:13557]

Not placed at a step:
Other members. Genes: ALC60_01478 (A0A151XGG8)
